Peroxisome - Francisella noatunensis subsp. noatunensis
KEGG pathway fnn04146
Organism: Francisella noatunensis subsp. noatunensis (Prokaryotes > Bacteria > other Gammaproteobacteria > Francisella)
Genes are placed on KEGG's reference pathway by orthology. The organism may not use every step.
Class: Cellular Processes > Transport and catabolism

Peroxisomes are essential organelles that play a key role in redox signalling and lipid homeostasis. They contribute to many crucial metabolic processes such as fatty acid oxidation, biosynthesis of ether lipids and free radical detoxification. The biogenesis of peroxisomes starts with the early peroxins PEX3, PEX16 and PEX19 and proceeds via several steps. The import of membrane proteins into peroxisomes needs PEX19 for recognition, targeting and insertion via docking at PEX3. Matrix proteins in the cytosol are recognized by peroxisomal targeting signals (PTS) and transported to the docking complex at the peroxisomal membrane. Peroxisomes' deficiencies lead to severe and often fatal inherited peroxisomal disorders (PD). PDs are usually classified in two groups. The first group is disorders of peroxisome biogenesis which include Zellweger syndrome, and the second group is single peroxisomal enzyme deficiencies.

Genes
- FSC774_06025: long-chain fatty acid--CoA ligase [K01897; EC 6.2.1.3]
- FSC774_06625: long-chain fatty acid--CoA ligase [K01897; EC 6.2.1.3]
- FSC774_06010: NADP-dependent isocitrate dehydrogenase [K00031; EC 1.1.1.42]
- FSC774_01485: superoxide dismutase family protein [K04565; EC 1.15.1.1]
- FSC774_00560: superoxide dismutase [Fe] [K04564; EC 1.15.1.1]
